Organism: Chara braunii
Source: MapMan bin assignment (PLAZA 5.0)

Factor (1):
CBR_g8998

MapMan bin: Vesicle trafficking > post-Golgi trafficking > vesicle tethering > RAB-GTPase guanyl-nucleotide exchange
Identifier: 22.3.4.3
Parent bin: Vesicle trafficking > post-Golgi trafficking > vesicle tethering
Child terms with annotated genes: Vesicle trafficking > post-Golgi trafficking > vesicle tethering > RAB-GTPase guanyl-nucleotide exchange > RAB-H1 GTPase nucleotide exchange factor (LOT) (1)
